Organism: Acetobacter pasteurianus. Proteins placed by automatic annotation (unreviewed entries).

Sub-pathway: protoheme from protoporphyrin-IX
Step 1 of 1: protoporphyrin ferrochelatase (EC 4.98.1.1); coproporphyrin ferrochelatase (EC 4.99.1.9). Genes: hemH (APE01nite_10430, A0A4Y3TS82)
  heme b + 2 H(+) = protoporphyrin IX + Fe(2+) [RHEA:22584]
  Fe-coproporphyrin III + 2 H(+) = coproporphyrin III + Fe(2+) [RHEA:49572]

Pathway: protoheme biosynthesis (porphyrin-containing compound metabolism) in Acetobacter pasteurianus.
